Methylglyoxal degradation in Rhizobium johnstonii 3841

Class: Secondary metabolite metabolism. Proteins placed by automatic annotation (unreviewed entries).

Other members. Genes: RL2101 (Q1MHH0)
